One subsystem of Gut microbiome atlas model msp_1018, a genome-scale metabolic model of Candidatus Methanomethylophilus alvus / Methanoculleus sp. CAG:1088 (metagenomic species pangenome msp_1018): 7 reactions.
The model file names no subsystems; reactions are grouped by the subsystem or pathway that their identifiers have in BiGG, VMH, KEGG or MetaCyc, so a group may be only a fragment of its pathway.

1. Citrate oxaloacetate-lyase ((pro-3S)-CH2COO- -> acetyl-CoA), EC 2.3.3.1, 2.3.3.3, 4.1.3.7
   H2O + Acetyl-CoA + Oxaloacetate → CoA + H+ + Citrate  (cytosol)

2. citrate hydro-lyase, EC 4.2.1.3, 4.2.1.4
   Citrate ⇌ H2O + cis-Aconitate  (cytosol)

3. isocitrate hydro-lyase, EC 4.2.1.3
   Isocitrate ⇌ H2O + cis-Aconitate  (cytosol)

4. Isocitrate:NAD+ oxidoreductase (decarboxylating), EC 1.1.1.41, 1.1.1.286
   NAD + Isocitrate → NADH + CO2 + 2-Oxoglutarate  (cytosol)

5. 2-oxoglutarate:ferredoxin oxidoreductase (decarboxylating), EC 1.2.7.3
   CoA + 2-Oxoglutarate + 2 Oxidizedferredoxin → CO2 + 2 H+ + Succinyl-CoA + 2 Reducedferredoxin  (cytosol)

6. (S)-Malate hydro-lyase, EC 4.2.1.2
   L-Malate ⇌ H2O + Fumarate  (cytosol)

7. Succinate:ubiquinone oxidoreductase, EC 1.3.5.1
   Succinate + Q ⇌ Fumarate + QH2  (cytosol)

Subsystem: Citrate cycle (TCA cycle)